Upstream protein: FGF6
Organism: Homo sapiens
Modification: phosphorylation
Evidence: text mining, prediction, high-throughput screens or automatic expansion of pathway diagrams; not curated as such by hand; the effect may be indirect
Protein name: Fibroblast growth factor 6

Proteins and sites reported downstream:
FGFR1: Tyr463 [Reactome]; Tyr583 [Reactome]; Tyr585 [Reactome]; Tyr653 [Reactome]; Tyr654 [Reactome]; Tyr730 [Reactome]; Tyr766 [Reactome]; Tyr776 [Reactome]